CDP-diacylglycerol biosynthesis in Promicromonospora citrea

Class: Phospholipid metabolism. Proteins placed by automatic annotation (unreviewed entries).

Sub-pathway: CDP-diacylglycerol from sn-glycerol 3-phosphate
Step 3 of 3: phosphatidate cytidylyltransferase (EC 2.7.7.41). Genes: GCM10010102_17170 (A0A8H9GGE7)
  a 1,2-diacyl-sn-glycero-3-phosphate + CTP + H(+) = a CDP-1,2-diacyl-sn-glycerol + diphosphate [RHEA:16229]
